Vesicle trafficking > post-Golgi trafficking > vacuolar protein sorting > storage vacuole sorting receptor (RMR)
Oryza alta, MapMan bin assignment (PLAZA 5.0)

Identifier: 22.3.3.2
Parent bin: Vesicle trafficking > post-Golgi trafficking > vacuolar protein sorting

Genes assigned to this bin (4):
GWHGAZTO000675, GWHGAZTO093259, GWHGAZTO022302, GWHGAZTO046332
